Pathway: Polycyclic aromatic hydrocarbon degradation - Delftia sp. Cs1-4
KEGG pathway del00624
Organism: Delftia sp. Cs1-4 (Prokaryotes > Bacteria > Betaproteobacteria > Delftia)
Genes are placed on KEGG's reference pathway by orthology. The organism may not use every step.
Class: Metabolism > Xenobiotics biodegradation and metabolism

## Phthalate degradation, phthalate => protocatechuate (module M00623, complete in this genome)
1) Phthalate => cis-4,5-Dihydroxycyclohexa-1(6),2-diene-1,2-dicarboxylate. Phthalate + Oxygen + NADH + H+ <=> cis-4,5-Dihydroxycyclohexa-1(6),2-diene-1,2-dicarboxylate + NAD+ (R03630, EC 1.14.12.7). Catalysed by phthalate 4,5-dioxygenase: DelCs14_1655, DelCs14_1661; phthalate 4,5-dioxygenase reductase component: DelCs14_1658.
2) cis-4,5-Dihydroxycyclohexa-1(6),2-diene-1,2-dicarboxylate => 4,5-Dihydroxyphthalate. cis-4,5-Dihydroxycyclohexa-1(6),2-diene-1,2-dicarboxylate + NAD+ <=> 4,5-Dihydroxyphthalate + NADH + H+ (R05275, EC 1.3.1.64). Catalysed by phthalate 4,5-cis-dihydrodiol dehydrogenase: DelCs14_1659.
3) 4,5-Dihydroxyphthalate => 3,4-Dihydroxybenzoate. 4,5-Dihydroxyphthalate <=> 3,4-Dihydroxybenzoate + CO2 (R01635, EC 4.1.1.55). Catalysed by 4,5-dihydroxyphthalate decarboxylase: DelCs14_1656.

## Further reactions
- 3,4-Dihydroxybenzoate => 4-Carboxy-2-hydroxymuconate semialdehyde. 3,4-Dihydroxybenzoate + Oxygen <=> 4-Carboxy-2-hydroxymuconate semialdehyde (R01632, EC 1.13.11.8). Catalysed by protocatechuate 4,5-dioxygenase, alpha chain: DelCs14_1672, DelCs14_2358, DelCs14_3008, DelCs14_5611; protocatechuate 4,5-dioxygenase, beta chain: DelCs14_1673, DelCs14_2359, DelCs14_3009, DelCs14_5612.
- 4-Hydroxyphthalate => 3-Hydroxybenzoate. 4-Hydroxyphthalate <=> 3-Hydroxybenzoate + CO2 (R05375, EC 4.1.1.55). Catalysed by 4,5-dihydroxyphthalate decarboxylase: DelCs14_1656.
- Fluorene => Fluoren-9-ol. Fluorene + Oxygen + NADH + H+ <=> Fluoren-9-ol + NAD+ + H2O (R05422, EC 1.14.12.12). Catalysed by naphthalene 1,2-dioxygenase subunit alpha: DelCs14_1743.
- Fluorene => (+)-(3S,4R)-cis-3,4-Dihydroxy-3,4-dihydrofluorene. Fluorene + Oxygen + NADH + H+ <=> (+)-(3S,4R)-cis-3,4-Dihydroxy-3,4-dihydrofluorene + NAD+ (R05423, EC 1.14.12.12). Catalysed by naphthalene 1,2-dioxygenase subunit alpha: DelCs14_1743.
- Anthracene => Anthracene-cis-1,2-dihydrodiol. Anthracene + Oxygen + NADH + H+ <=> Anthracene-cis-1,2-dihydrodiol + NAD+ (R07704, EC 1.14.12.12). Catalysed by naphthalene 1,2-dioxygenase subunit alpha: DelCs14_1743.
- Benzo[a]pyrene => Benzo[a]pyrene-cis-9,10-dihydrodiol. Benzo[a]pyrene + Oxygen + NADH + H+ <=> Benzo[a]pyrene-cis-9,10-dihydrodiol + NAD+ (R09159, EC 1.14.12.12). Catalysed by naphthalene 1,2-dioxygenase subunit alpha: DelCs14_1743.

## Modules complete in this genome
- Phthalate degradation, phthalate => protocatechuate (M00623)
